A KEGG organism pathway
Organism: Alteromonas algae (Prokaryotes > Bacteria > other Gammaproteobacteria > Alteromonas)
Projected from a reference pathway through KEGG orthologs, so not all of it need apply to this organism.
Only part of this genome's gene assignments is listed here.

Reactions:
  L-Tyrosine => L-Tyrosyl-tRNA(Tyr). ATP + L-Tyrosine + tRNA(Tyr) <=> AMP + Diphosphate + L-Tyrosyl-tRNA(Tyr) (R02918, EC 6.1.1.1). Catalysed by tyrosyl-tRNA synthetase: tyrS (ACOJRU_13750).
  L-Arginine => L-Arginyl-tRNA(Arg). ATP + L-Arginine + tRNA(Arg) <=> AMP + Diphosphate + L-Arginyl-tRNA(Arg) (R03646, EC 6.1.1.19). Catalysed by arginyl-tRNA synthetase: argS (ACOJRU_05185).
  L-Asparagine => L-Asparaginyl-tRNA(Asn). ATP + L-Asparagine + tRNA(Asn) <=> AMP + Diphosphate + L-Asparaginyl-tRNA(Asn) (R03648, EC 6.1.1.22). Catalysed by asparaginyl-tRNA synthetase: asnS (ACOJRU_06095).
  L-Cysteine => L-Cysteinyl-tRNA(Cys). ATP + L-Cysteine + tRNA(Cys) <=> AMP + Diphosphate + L-Cysteinyl-tRNA(Cys) (R03650, EC 6.1.1.16). Catalysed by cysteinyl-tRNA synthetase: cysS (ACOJRU_10925).
  L-Glutamine => Glutaminyl-tRNA. ATP + L-Glutamine + tRNA(Gln) <=> AMP + Diphosphate + Glutaminyl-tRNA (R03652, EC 6.1.1.18). Catalysed by glutaminyl-tRNA synthetase: glnS (ACOJRU_09215).
  Glycine => Glycyl-tRNA(Gly). ATP + Glycine + tRNA(Gly) <=> AMP + Diphosphate + Glycyl-tRNA(Gly) (R03654, EC 6.1.1.14). Catalysed by glycyl-tRNA synthetase alpha chain: glyQ (ACOJRU_00035); glycyl-tRNA synthetase beta chain: glyS (ACOJRU_00030).
  L-Histidine => L-Histidyl-tRNA(His). ATP + L-Histidine + tRNA(His) <=> AMP + Diphosphate + L-Histidyl-tRNA(His) (R03655, EC 6.1.1.21). Catalysed by histidyl-tRNA synthetase: hisS (ACOJRU_12080).
  L-Isoleucine => L-Isoleucyl-tRNA(Ile). ATP + L-Isoleucine + tRNA(Ile) <=> AMP + Diphosphate + L-Isoleucyl-tRNA(Ile) (R03656, EC 6.1.1.5). Catalysed by isoleucyl-tRNA synthetase: ileS (ACOJRU_11895).
  L-Leucine => L-Leucyl-tRNA. ATP + L-Leucine + tRNA(Leu) <=> AMP + Diphosphate + L-Leucyl-tRNA (R03657, EC 6.1.1.4). Catalysed by leucyl-tRNA synthetase: leuS (ACOJRU_09845).
  L-Lysine => L-Lysyl-tRNA. ATP + L-Lysine + tRNA(Lys) <=> AMP + Diphosphate + L-Lysyl-tRNA (R03658, EC 6.1.1.6). Catalysed by lysyl-tRNA synthetase, class II: lysS (ACOJRU_05225).
  L-Methionyl-tRNA + 10-Formyltetrahydrofolate <=> Tetrahydrofolate + N-Formylmethionyl-tRNA (R03940, EC 2.1.2.9). Catalysed by methionyl-tRNA formyltransferase: fmt (ACOJRU_00095).
  L-Phenylalanine => L-Phenylalanyl-tRNA(Phe). ATP + L-Phenylalanine + tRNA(Phe) <=> AMP + Diphosphate + L-Phenylalanyl-tRNA(Phe) (R03660, EC 6.1.1.20). Catalysed by phenylalanyl-tRNA synthetase alpha chain: pheS (ACOJRU_07210); phenylalanyl-tRNA synthetase beta chain: pheT (ACOJRU_07215).
  L-Serine => L-Seryl-tRNA(Ser). ATP + L-Serine + tRNA(Ser) <=> AMP + Diphosphate + L-Seryl-tRNA(Ser) (R03662, EC 6.1.1.11). Catalysed by seryl-tRNA synthetase: serS (ACOJRU_08520).
  L-Threonine => L-Threonyl-tRNA(Thr). ATP + L-Threonine + tRNA(Thr) <=> AMP + Diphosphate + L-Threonyl-tRNA(Thr) (R03663, EC 6.1.1.3). Catalysed by threonyl-tRNA synthetase: thrS (ACOJRU_07190).
  L-Tryptophan => L-Tryptophanyl-tRNA(Trp). ATP + L-Tryptophan + tRNA(Trp) <=> AMP + Diphosphate + L-Tryptophanyl-tRNA(Trp) (R03664, EC 6.1.1.2). Catalysed by tryptophanyl-tRNA synthetase: trpS (ACOJRU_01875).
  L-Aspartate => L-Aspartyl-tRNA(Asp). tRNA(Asp) + L-Aspartate + ATP <=> L-Aspartyl-tRNA(Asp) + Diphosphate + AMP (R05577, EC 6.1.1.12). Catalysed by aspartyl-tRNA synthetase: aspS (ACOJRU_05875).
  L-Glutamate => L-Glutamyl-tRNA(Glu). tRNA(Glu) + L-Glutamate + ATP <=> L-Glutamyl-tRNA(Glu) + Diphosphate + AMP (R05578, EC 6.1.1.17). Catalysed by glutamyl-tRNA synthetase: gltX (ACOJRU_06230).
  L-Serine => L-Seryl-tRNA(Sec). ATP + L-Serine + tRNA(Sec) <=> AMP + Diphosphate + L-Seryl-tRNA(Sec) (R08218, EC 6.1.1.11). Catalysed by seryl-tRNA synthetase: serS.

Other genes on the map:
  ACOJRU_11990: tRNA-His [K14226]

Name of this pathway: Aminoacyl-tRNA biosynthesis - Alteromonas algae
KEGG pathway aale00970
Class: Genetic Information Processing > Translation
